One subsystem of EMBL GEMs Micromonospora coxensis DSM 45161, a genome-scale metabolic model of Micromonospora coxensis DSM 45161: 4 reactions and 6 genes.
The model file names no subsystems; reactions are grouped by the subsystem or pathway that their identifiers have in BiGG, VMH, KEGG or MetaCyc, so a group may be only a fragment of its pathway.

- L-Alanine + H2O + NAD+ -> H+ + NADH + Ammonium + Pyruvate in the cytosol. L-alanine dehydrogenase (EC 1.4.1.1), encoded by WP_088978573.1.
- Glyceraldehyde 3-phosphate + L-Glutamine + Alpha-D-Ribose 5-phosphate -> L-Glutamate + H+ + 3 H2O + Phosphate + Pyridoxal 5'-phosphate in the cytosol. Pyridoxal-5-phosphate synthase, encoded by WP_088978402.1 and WP_088978403.1.
- N2-Acetyl-L-ornithine + L-Glutamate <-> N-Acetyl-L-glutamate + Ornithine in the cytosol. Ornithine transacetylase (EC 2.3.1.35), encoded by WP_088977372.1 or WP_088978525.1.
- L-Glutamate 5-semialdehyde + H2O + NAD+ -> L-Glutamate + 2 H+ + NADH in the cytosol. PUTA3 (EC 1.2.1.88), encoded by WP_088976322.1.

Genes: WP_088978573.1, WP_088977372.1, WP_088978525.1, WP_088978402.1, WP_088978403.1, WP_088976322.1

Subsystem: Amino Acid Metabolism